A KEGG organism pathway
Organism: Archaeoglobus profundus (Prokaryotes > Archaea > Methanobacteriota > Archaeoglobus)
The steps and any description are KEGG's general ones. This genome's genes are matched to them by orthology.

## Reactions
  Phosphatidylserine => Phosphatidylethanolamine. Phosphatidylserine <=> Phosphatidylethanolamine + CO2 (R02055, EC 4.1.1.65). Catalysed by phosphatidylserine decarboxylase: Arcpr_0868.
  sn-Glycerol 1-phosphate => 3-(O-Geranylgeranyl)-sn-glycerol 1-phosphate. Geranylgeranyl diphosphate + sn-Glycerol 1-phosphate <=> Diphosphate + 3-(O-Geranylgeranyl)-sn-glycerol 1-phosphate (R04158, EC 2.5.1.41). Catalysed by phosphoglycerol geranylgeranyltransferase: Arcpr_0988.
  3-(O-Geranylgeranyl)-sn-glycerol 1-phosphate => 2,3-Bis-(O-geranylgeranyl)-sn-glycerol 1-phosphate. Geranylgeranyl diphosphate + 3-(O-Geranylgeranyl)-sn-glycerol 1-phosphate <=> Diphosphate + 2,3-Bis-(O-geranylgeranyl)-sn-glycerol 1-phosphate (R04520, EC 2.5.1.42). Catalysed by geranylgeranylglycerol-phosphate geranylgeranyltransferase: Arcpr_0776.
  2,3-Bis-(O-geranylgeranyl)-sn-glycerol 1-phosphate => CDP-2,3-bis-(O-geranylgeranyl)-sn-glycerol. CTP + 2,3-Bis-(O-geranylgeranyl)-sn-glycerol 1-phosphate <=> Diphosphate + CDP-2,3-bis-(O-geranylgeranyl)-sn-glycerol (R08966, EC 2.7.7.67). Catalysed by CDP-2,3-bis-(O-geranylgeranyl)-sn-glycerol synthase: Arcpr_0281.
  CDP-2,3-bis-(O-geranylgeranyl)-sn-glycerol => 2,3-Bis-(O-geranylgeranyl)-sn-glycero-1-phospho-L-serine. CDP-2,3-bis-(O-geranylgeranyl)-sn-glycerol + L-Serine <=> CMP + 2,3-Bis-(O-geranylgeranyl)-sn-glycero-1-phospho-L-serine (R10255, EC 2.7.8.38). Catalysed by archaetidylserine synthase: Arcpr_0869.
  2,3-Bis-(O-geranylgeranyl)-sn-glycerol 1-phosphate => 2,3-Bis-(O-phytanyl)-sn-glycerol 1-phosphate. 2,3-Bis-(O-phytanyl)-sn-glycerol 1-phosphate + 8 NAD+ <=> 2,3-Bis-(O-geranylgeranyl)-sn-glycerol 1-phosphate + 8 NADH + 8 H+ (R10325, EC 1.3.1.101). Catalysed by digeranylgeranylglycerophospholipid reductase: Arcpr_0713.
  2,3-Bis-(O-geranylgeranyl)-sn-glycerol 1-phosphate => 2,3-Bis-(O-phytanyl)-sn-glycerol 1-phosphate. 2,3-Bis-(O-phytanyl)-sn-glycerol 1-phosphate + 8 NADP+ <=> 2,3-Bis-(O-geranylgeranyl)-sn-glycerol 1-phosphate + 8 NADPH + 8 H+ (R10326, EC 1.3.1.101). Catalysed by digeranylgeranylglycerophospholipid reductase: Arcpr_0713.
  2,3-Bis-(O-geranylgeranyl)-sn-glycerol 1-phosphate => 2,3-Bis-(O-phytanyl)-sn-glycerol 1-phosphate. 2,3-Bis-(O-phytanyl)-sn-glycerol 1-phosphate + Acceptor <=> 2,3-Bis-(O-geranylgeranyl)-sn-glycerol 1-phosphate + Reduced acceptor (R10331, EC 1.3.7.11). Catalysed by digeranylgeranylglycerophospholipid reductase: Arcpr_0713.

The pathway described above: Glycerophospholipid metabolism - Archaeoglobus profundus
KEGG pathway apo00564
Class: Metabolism > Lipid metabolism
